# Acetate Metabolism (SMP0122254, PW123562)

Organism: Pseudomonas aeruginosa
Category: Metabolite Pathway / Metabolic
Propagated by homology from SMP0002102

## Description
The acetate biosynthesis starts with acetyl-CoA reacting with phosphate through a phosphate acetyltransferase resulting in the release of a coenzyme A and an acetyl phosphate. The latter compound in turn reacts with ADP through an acetate kinase resulting in the release of an ATP and an acetate. The acetate reacts with ATP and coenzyme A through an acetyl-CoA synthase resulting in the release of a diphosphate, an AMP and an acetyl-CoA. Acetyl-CoA can be biosynthesized by acetoacetate reacting with an acetyl-CoA through an acetoacetyl-CoA transferase resulting in the release of an acetate and an acetoacetyl-CoA. The acetoacetyl-CoA reacts with an acetyl-CoA acetyltransferase resulting in the release of an coenzyme A and 2 acetyl-CoA

## Proteins
3-ketoacyl-CoA thiolase (fadA, A6V383); Acetate kinase (ackA, A6VAE3)

## Metabolites
Acetic acid; Acetoacetic acid; Acetoacetyl-CoA; Acetyl-CoA; Acetylphosphate; Adenosine diphosphate; Adenosine monophosphate; Adenosine triphosphate; Coenzyme A; Phosphate; Pyrophosphate

## Reactions
1. Acetoacetic acid + Acetyl-CoA => Acetoacetyl-CoA + Acetic acid; catalyst: acetate CoA-transferase
2. Coenzyme A + Acetic acid + Adenosine triphosphate => Adenosine monophosphate + Acetyl-CoA + Pyrophosphate
3. Acetyl-CoA + Phosphate => Coenzyme A + Acetylphosphate; catalyst: phosphate acetyltransferase / phosphate propionyltransferase
4. Adenosine diphosphate + Acetylphosphate => Adenosine triphosphate + Acetic acid; catalyst: Acetate kinase (ackA)
5. Acetoacetyl-CoA => Coenzyme A + Acetyl-CoA; catalyst: acetyl-CoA acetyltransferase (fadA); EC 2.3.1.9

## References
PMID 10984043, PMID 15231792